A pathway in Mus musculus.

Steps of the pathway:
- cholesterol esters [intestinal lumen] is converted to cholesterol [intestinal lumen] + fatty acids [intestinal lumen] (catalysed by Esterase [intestinal lumen]; PMID 4053916)
- cholesterol [intestinal lumen] leads to cholesterol [enterocyte] (catalysed by Npc1l1; dashed line)
- cholesterol [enterocyte] leads to cholesterol [intestinal lumen] (catalysed by Abcg8:Abcg5 complex; dashed line)
- cholesterol [enterocyte] is converted to cholesterol esters [endoplasmic reticulum] (catalysed by Acat2 [enterocyte])
- cholesterol [enterocyte] leads to cholesterol [enterocyte] (dashed line)
- cholesterol esters [endoplasmic reticulum] leads to Pre-Chylomicron [endoplasmic reticulum] (catalysed by Apoa4:Apob complex)
- Pre-Chylomicron [endoplasmic reticulum] leads to Pre-Chylomicron [golgi apparatus] (catalysed by Sar1b [enterocyte]; dashed line; PMID 31582260)
- Pre-Chylomicron [golgi apparatus] leads to Chylomicron (catalysed by Apoa1 [golgi apparatus])
- cholesterol [enterocyte] leads to Nascent HDL (catalysed by Apoa1, Abca1 [enterocyte]; bound by phospholipids)
- phospholipids [intestinal lumen] is converted to lysophospholipids [intestinal lumen] + fatty acids [intestinal lumen] (catalysed by Phospholipase [intestinal lumen]; PMID 8751718)
- lysophospholipids [intestinal lumen] leads to lysophospholipids [enterocyte] (catalysed by Cd36; dashed line)
- lysophospholipids [enterocyte] is converted to phospholipids [endoplasmic reticulum]
- phospholipids [endoplasmic reticulum] is converted to Pre-Chylomicron [endoplasmic reticulum] (catalysed by Apoa4:Apob complex)
- triacylglycerols [intestinal lumen] leads to diacylglycerols [intestinal lumen] + fatty acids [intestinal lumen] (catalysed by Triacylglycerol lipase [intestinal lumen])
- diacylglycerols [intestinal lumen] is converted to monoacylglycerols [intestinal lumen] + fatty acids [intestinal lumen] (catalysed by DGL [intestinal lumen])
- monoacylglycerols [intestinal lumen] leads to monoacylglycerols [enterocyte] (dashed line)
- monoacylglycerols [enterocyte] is converted to triacylglycerols [endoplasmic reticulum] (catalysed by Mgat1 [enterocyte])
- triacylglycerols [endoplasmic reticulum] <-> Lipid droplet [enterocyte] (catalysed by Dgat1 [enterocyte])
- triacylglycerols [endoplasmic reticulum] leads to Pre-Chylomicron [endoplasmic reticulum] (catalysed by Mttp [endoplasmic reticulum])
- fatty acids [intestinal lumen] leads to fatty acids [enterocyte] (catalysed by Cd36; dashed line)
- fatty acids [intestinal lumen] leads to fatty acids [enterocyte] (catalysed by Fabp2; dashed line)
- fatty acids [intestinal lumen] leads to fatty acids [enterocyte] (catalysed by Slc27a4; dashed line)
- fatty acids [enterocyte] is converted to phospholipids [endoplasmic reticulum]
- fatty acids [enterocyte] is converted to cholesterol esters [endoplasmic reticulum] (catalysed by Acat2 [enterocyte])
- fatty acids [enterocyte] is converted to triacylglycerols [endoplasmic reticulum]
- [Fatty Acid Beta Oxidation] [mitochondrion] leads to Acetyl-CoA [mitochondrion]
- Acetyl-CoA [mitochondrion] leads to HMG-CoA [endoplasmic reticulum] (catalysed by Hmgcs1 [endoplasmic reticulum])
- HMG-CoA [endoplasmic reticulum] leads to Mevalonic acid [endoplasmic reticulum] (catalysed by Hmgcr [endoplasmic reticulum])
- Mevalonic acid [endoplasmic reticulum] leads to Mevalonic acid-5P [endoplasmic reticulum] (catalysed by Mvk [endoplasmic reticulum])
- Mevalonic acid-5P [endoplasmic reticulum] leads to Mevalonic acid 5-pyrophosphate [endoplasmic reticulum] (catalysed by Pmvk [endoplasmic reticulum])
- Mevalonic acid 5-pyrophosphate [endoplasmic reticulum] leads to isopentenyl pyrophosphate [endoplasmic reticulum] (catalysed by Mvd [endoplasmic reticulum])
- isopentenyl pyrophosphate [endoplasmic reticulum] leads to Dimethylallyl pyrophosphate [endoplasmic reticulum] (catalysed by Idi1 [endoplasmic reticulum])
- Dimethylallyl pyrophosphate [endoplasmic reticulum] + isopentenyl pyrophosphate [endoplasmic reticulum] leads to Geranyl-PP [endoplasmic reticulum] (catalysed by Fdps [endoplasmic reticulum])
- Dimethylallyl pyrophosphate [endoplasmic reticulum] leads to isopentenyl pyrophosphate [endoplasmic reticulum]
- Geranyl-PP [endoplasmic reticulum] + isopentenyl pyrophosphate [endoplasmic reticulum] leads to farnesyl pyrophosphate [endoplasmic reticulum] (catalysed by Fdps [endoplasmic reticulum])
- farnesyl pyrophosphate [endoplasmic reticulum] leads to Squalene [endoplasmic reticulum] (catalysed by Fdft1 [endoplasmic reticulum])
- Squalene [endoplasmic reticulum] leads to (S)-2,3-Epoxysqualene [endoplasmic reticulum] (catalysed by Sqle [endoplasmic reticulum])
- (S)-2,3-Epoxysqualene [endoplasmic reticulum] leads to lanosterol [endoplasmic reticulum] (catalysed by Lss [endoplasmic reticulum])
- lanosterol [endoplasmic reticulum] leads to ff-MAS [endoplasmic reticulum] (catalysed by Cyp51 [endoplasmic reticulum])
- lanosterol [endoplasmic reticulum] is converted to 24,25-dihydrolanosterol [endoplasmic reticulum] (catalysed by Dhcr24 [endoplasmic reticulum])
- ff-MAS [endoplasmic reticulum] leads to t-MAS [endoplasmic reticulum] (catalysed by Lbr:Tm7sf2 complex)
- ff-MAS [endoplasmic reticulum] leads to Dihydro-ff-MAS [endoplasmic reticulum] (catalysed by Dhcr24 [endoplasmic reticulum])
- t-MAS [endoplasmic reticulum] leads to zymosterol [endoplasmic reticulum] (catalysed by Hsd17b7:Nsdhl:Msmo1 complex)
- t-MAS [endoplasmic reticulum] leads to Dihydro-t-MAS [endoplasmic reticulum] (catalysed by Dhcr24 [endoplasmic reticulum])
- zymosterol [endoplasmic reticulum] leads to Dehydrolathosterol [endoplasmic reticulum] (catalysed by Ebp [endoplasmic reticulum])
- zymosterol [endoplasmic reticulum] leads to Zymostenol [endoplasmic reticulum] (catalysed by Dhcr24 [endoplasmic reticulum])
- Dehydrolathosterol [endoplasmic reticulum] leads to Dehydrodesmosterol [endoplasmic reticulum] (catalysed by Sc5d [endoplasmic reticulum])
- Dehydrolathosterol [endoplasmic reticulum] leads to Lathosterol [endoplasmic reticulum] (catalysed by Dhcr24 [endoplasmic reticulum])
- Dehydrodesmosterol [endoplasmic reticulum] leads to desmosterol [endoplasmic reticulum] (catalysed by Dhcr7 [endoplasmic reticulum])
- Dehydrodesmosterol [endoplasmic reticulum] leads to 7-Dehydrocholesterol [endoplasmic reticulum] (catalysed by Dhcr24 [endoplasmic reticulum])
- desmosterol [endoplasmic reticulum] leads to Cholesterol [endoplasmic reticulum] (catalysed by Dhcr24 [endoplasmic reticulum])
- Cholesterol [endoplasmic reticulum] leads to cholesterol [enterocyte] (dashed line)
- cholesterol [enterocyte] is converted to cholesterol [enterocyte] (dashed line)
- 7-Dehydrocholesterol [endoplasmic reticulum] leads to Cholesterol [endoplasmic reticulum] (catalysed by Dhcr7 [endoplasmic reticulum])
- Lathosterol [endoplasmic reticulum] leads to 7-Dehydrocholesterol [endoplasmic reticulum] (catalysed by Sc5d [endoplasmic reticulum])
- Zymostenol [endoplasmic reticulum] leads to Lathosterol [endoplasmic reticulum] (catalysed by Ebp [endoplasmic reticulum])
- Dihydro-t-MAS [endoplasmic reticulum] leads to Zymostenol [endoplasmic reticulum] (catalysed by Hsd17b7:Nsdhl:Msmo1 complex)
- Dihydro-ff-MAS [endoplasmic reticulum] leads to Dihydro-t-MAS [endoplasmic reticulum] (catalysed by Lbr:Tm7sf2 complex)
- 24,25-dihydrolanosterol [endoplasmic reticulum] is converted to Dihydro-ff-MAS [endoplasmic reticulum] (catalysed by Cyp51 [endoplasmic reticulum])
- Apoa1 stimulates Abca1 [enterocyte]
- cholesterol leads to cholesterol [enterocyte] (catalysed by Ldlr)

Gene products (36): Slc27a4, Mttp, Apoa1, Dgat1, Apoa4, Mgat1, Apob, Abca1, Abcg8, Abcg5, Npc1l1, Cd36, Acat2, Sar1b, Hmgcs1, Hmgcr, Mvd, Pmvk, Mvk, Idi1, Fdps, Sqle, Fdft1, Lss, Dhcr24, Ebp, Dhcr7, Sc5d, Cyp51, Hsd17b7, Nsdhl, Msmo1, Lbr, Tm7sf2, Ldlr, Fabp2

Small molecules: Esterase (HMDB0302632), Phospholipase (HMDB0302979), phospholipids (CHEBI:16247), cholesterol (CHEBI:16113), cholesterol esters (CHEBI:17002), triacylglycerols (CHEBI:17855), fatty acids (CHEBI:35366), diacylglycerols (CHEBI:18035), monoacylglycerols (CHEBI:17408), DGL (CHEBI:15966), lysophospholipids (CHEBI:16961), Acetyl-CoA (CAS 72-89-9), HMG-CoA (HMDB0001375), Mevalonic acid (CAS 150-97-0), Mevalonic acid 5-pyrophosphate (CAS 1492-08-6), Mevalonic acid-5P (CAS 73566-35-5), isopentenyl pyrophosphate (CAS 358-71-4), Dimethylallyl pyrophosphate (CAS 358-72-5), Geranyl-PP (CAS 6699-20-3), lanosterol (CHEBI:16521), (S)-2,3-Epoxysqualene (CHEBI:15441), farnesyl pyrophosphate (CAS 13058-04-3), Squalene (CAS 111-02-4), zymosterol (CHEBI:18252), desmosterol (CHEBI:17737), Zymostenol (CHEBI:16608), 24,25-dihydrolanosterol (CHEBI:28113), Lathosterol (CAS 80-99-9), 7-Dehydrocholesterol (CAS 434-16-2), Cholesterol (CAS 57-88-5)

Pathway name: Enterocyte cholesterol metabolism
Mus musculus pathway, WikiPathways WP5333
This pathway was inferred from Homo sapiens pathway WP5333.gpml (WP5333_r139904) with a 98.0% conversion rate.
Classified as: cholesterol transport pathway; enterocyte; cholesterol metabolic pathway; cholesterol biosynthetic pathway

This pathway includes the following processes regarding cholesterol metabolism: I) Absorption of cholesterol in the enterocyte, II) Forming of chylomicrons and other lipid droplets, III) Distinction between Bloch and Kandutsch-Russell cholesterol biosynthesis, IV) Absorption of cholesterol in the hepatocyte and V) Transintestinal cholesterol excretion (TICE).

Linked pathways: Fatty Acid Beta Oxidation
Diagram labels: Intestinal lumen; Endoplasmic reticulum; Enterocyte; Mitochondrion; Golgi apparatus; Fat digestion and absorption; Exocytosis; transintestinal cholesterol excretion (TICE)
Notes on components:
- Nsdhl: NAD(P) dependent steroid dehydrogenase-like
Literature for components:
- Ldlr: PMID 31049152
References:
- Grefhorst A et al. (2019) The TICE Pathway: Mechanisms and Lipid-Lowering Therapies. Methodist Debakey Cardiovasc J. PMID 31049152
- Mitsche MA et al. (2015) Flux analysis of cholesterol biosynthesis in vivo reveals multiple tissue and cell-type specific pathways. Elife. PMID 26114596
- Tall AR et al. (2022) Addressing dyslipidemic risk beyond LDL-cholesterol. J Clin Invest. PMID 34981790
- Roberts MF (1996) Phospholipases: structural and functional motifs for working at an interface. FASEB J. PMID 8751718
- Huang B et al. (2020) Cholesterol metabolism in cancer: mechanisms and therapeutic opportunities. Nat Metab. PMID 32694690
- Ponz de Leon M et al. (1985) Cholesterol esterase activity of human intestinal mucosa. Dig Dis Sci. PMID 4053916
- Ko CW et al. (2020) Regulation of intestinal lipid metabolism: current concepts and relevance to disease. Nat Rev Gastroenterol Hepatol. PMID 32015520
- Gonias SL (2018) Mechanisms by Which LRP1 (Low-Density Lipoprotein Receptor-Related Protein-1) Maintains Arterial Integrity. Arterioscler Thromb Vasc Biol. PMID 30354248
- Porter FD (2002) Malformation syndromes due to inborn errors of cholesterol synthesis. J Clin Invest. PMID 12235098
- Hegele RA et al. (2020) Rare dyslipidaemias, from phenotype to genotype to management: a European Atherosclerosis Society task force consensus statement. Lancet Diabetes Endocrinol. PMID 31582260